Thiamine metabolism - Cellulomonas gilvus
KEGG pathway cga00730
Organism: Cellulomonas gilvus (Prokaryotes > Bacteria > Actinomycetota > Cellulomonas)
Projected from a reference pathway through KEGG orthologs, so not all of it need apply to this organism.
Only part of this genome's gene assignments is listed here.
Class: Metabolism > Metabolism of cofactors and vitamins

Reactions
  Thiamin monophosphate => Thiamin diphosphate. ATP + Thiamin monophosphate <=> ADP + Thiamin diphosphate (R00617, EC 2.7.4.16). Catalysed by thiamine-monophosphate kinase: Celgi_1156.
  Thiamin monophosphate => Thiamine. Thiamin monophosphate + H2O <=> Thiamine + Orthophosphate (R02135, EC 3.1.3.1, 3.1.3.100). Catalysed by alkaline phosphatase: Celgi_0997; ribosome biogenesis GTPase / thiamine phosphate phosphatase: Celgi_2348, Celgi_2722.
  Thiamin diphosphate => Thiamin monophosphate. Thiamin diphosphate + H2O <=> Thiamin monophosphate + Orthophosphate (R00615, EC 3.6.1.-). Catalysed by ribosome biogenesis GTPase / thiamine phosphate phosphatase: Celgi_2348, Celgi_2722.
  Thiamin diphosphate => Thiamin triphosphate. Thiamin diphosphate + ADP <=> Thiamin triphosphate + AMP (R11319, EC 2.7.4.3). Catalysed by adenylate kinase: Celgi_0837.
  D-Glyceraldehyde 3-phosphate + Pyruvate => 1-Deoxy-D-xylulose 5-phosphate. Pyruvate + D-Glyceraldehyde 3-phosphate <=> 1-Deoxy-D-xylulose 5-phosphate + CO2 (R05636, EC 2.2.1.7). Catalysed by 1-deoxy-D-xylulose-5-phosphate synthase: Celgi_1479.
  [Enzyme]-cysteine + L-Cysteine => [Enzyme]-S-sulfanylcysteine. [Enzyme]-cysteine + L-Cysteine <=> [Enzyme]-S-sulfanylcysteine + L-Alanine (R07460, EC 2.8.1.7). Catalysed by cysteine desulfurase: Celgi_1416, Celgi_2415.
